Organism: Halanaerobium kushneri. Proteins placed by automatic annotation (unreviewed entries).

Sub-pathway: ppGpp from GTP
Step 1 of 2: GTP diphosphokinase (EC 2.7.6.5). Genes: SAMN05421834_107139 (A0A1N6V8W6)
  GTP + ATP = guanosine 3'-diphosphate 5'-triphosphate + AMP [RHEA:22088]

Not placed at a step:
Other members. Genes: SAMN05421834_10116 (A0A1N6PA70), SAMN05421834_13816 (A0A1N7C1C9)

Pathway: ppGpp biosynthesis (purine metabolism) in Halanaerobium kushneri.
